# Aminoacyl-tRNA biosynthesis - Prevotella histicola
KEGG pathway phis00970
Organism: Prevotella histicola (Prokaryotes > Bacteria > Bacteroidota > Prevotella)
Projected from a reference pathway through KEGG orthologs, so not all of it need apply to this organism.
Only part of this genome's gene assignments is listed here.
Class: Genetic Information Processing > Translation

## Reactions
* L-Tyrosine => L-Tyrosyl-tRNA(Tyr). ATP + L-Tyrosine + tRNA(Tyr) <=> AMP + Diphosphate + L-Tyrosyl-tRNA(Tyr) (R02918, EC 6.1.1.1). Catalysed by tyrosyl-tRNA synthetase: J5A62_00610.
* L-Alanine => L-Alanyl-tRNA. ATP + L-Alanine + tRNA(Ala) <=> AMP + Diphosphate + L-Alanyl-tRNA (R03038, EC 6.1.1.7). Catalysed by alanyl-tRNA synthetase: alaS (J5A62_01815).
* L-Arginine => L-Arginyl-tRNA(Arg). ATP + L-Arginine + tRNA(Arg) <=> AMP + Diphosphate + L-Arginyl-tRNA(Arg) (R03646, EC 6.1.1.19). Catalysed by arginyl-tRNA synthetase: J5A62_00855.
* L-Asparagine => L-Asparaginyl-tRNA(Asn). ATP + L-Asparagine + tRNA(Asn) <=> AMP + Diphosphate + L-Asparaginyl-tRNA(Asn) (R03648, EC 6.1.1.22). Catalysed by asparaginyl-tRNA synthetase: asnS (J5A62_01425).
* L-Cysteine => L-Cysteinyl-tRNA(Cys). ATP + L-Cysteine + tRNA(Cys) <=> AMP + Diphosphate + L-Cysteinyl-tRNA(Cys) (R03650, EC 6.1.1.16). Catalysed by cysteinyl-tRNA synthetase: cysS (J5A62_00425).
* L-Glutamine => Glutaminyl-tRNA. ATP + L-Glutamine + tRNA(Gln) <=> AMP + Diphosphate + Glutaminyl-tRNA (R03652, EC 6.1.1.18). Catalysed by glutaminyl-tRNA synthetase: J5A62_04270.
* Glycine => Glycyl-tRNA(Gly). ATP + Glycine + tRNA(Gly) <=> AMP + Diphosphate + Glycyl-tRNA(Gly) (R03654, EC 6.1.1.14). Catalysed by glycyl-tRNA synthetase: J5A62_01485.
* L-Histidine => L-Histidyl-tRNA(His). ATP + L-Histidine + tRNA(His) <=> AMP + Diphosphate + L-Histidyl-tRNA(His) (R03655, EC 6.1.1.21). Catalysed by histidyl-tRNA synthetase: J5A62_10135.
* L-Isoleucine => L-Isoleucyl-tRNA(Ile). ATP + L-Isoleucine + tRNA(Ile) <=> AMP + Diphosphate + L-Isoleucyl-tRNA(Ile) (R03656, EC 6.1.1.5). Catalysed by isoleucyl-tRNA synthetase: J5A62_10235.
* L-Leucine => L-Leucyl-tRNA. ATP + L-Leucine + tRNA(Leu) <=> AMP + Diphosphate + L-Leucyl-tRNA (R03657, EC 6.1.1.4). Catalysed by leucyl-tRNA synthetase: J5A62_00015.
* L-Lysine => L-Lysyl-tRNA. ATP + L-Lysine + tRNA(Lys) <=> AMP + Diphosphate + L-Lysyl-tRNA (R03658, EC 6.1.1.6). Catalysed by lysyl-tRNA synthetase, class II: lysS (J5A62_02035).
* L-Methionine => L-Methionyl-tRNA. ATP + L-Methionine + tRNA(Met) <=> AMP + Diphosphate + L-Methionyl-tRNA (R03659, EC 6.1.1.10). Catalysed by methionyl-tRNA synthetase: metG (J5A62_00700).
* L-Methionyl-tRNA + 10-Formyltetrahydrofolate <=> Tetrahydrofolate + N-Formylmethionyl-tRNA (R03940, EC 2.1.2.9). Catalysed by methionyl-tRNA formyltransferase: fmt (J5A62_05170).
* L-Phenylalanine => L-Phenylalanyl-tRNA(Phe). ATP + L-Phenylalanine + tRNA(Phe) <=> AMP + Diphosphate + L-Phenylalanyl-tRNA(Phe) (R03660, EC 6.1.1.20). Catalysed by phenylalanyl-tRNA synthetase alpha chain: pheS (J5A62_05395); phenylalanyl-tRNA synthetase beta chain: J5A62_03805.
* L-Proline => L-Prolyl-tRNA(Pro). ATP + L-Proline + tRNA(Pro) <=> AMP + Diphosphate + L-Prolyl-tRNA(Pro) (R03661, EC 6.1.1.15). Catalysed by prolyl-tRNA synthetase: J5A62_09065.
* L-Serine => L-Seryl-tRNA(Ser). ATP + L-Serine + tRNA(Ser) <=> AMP + Diphosphate + L-Seryl-tRNA(Ser) (R03662, EC 6.1.1.11). Catalysed by seryl-tRNA synthetase: serS (J5A62_11860).
* L-Threonine => L-Threonyl-tRNA(Thr). ATP + L-Threonine + tRNA(Thr) <=> AMP + Diphosphate + L-Threonyl-tRNA(Thr) (R03663, EC 6.1.1.3). Catalysed by threonyl-tRNA synthetase: thrS (J5A62_05280).
* L-Tryptophan => L-Tryptophanyl-tRNA(Trp). ATP + L-Tryptophan + tRNA(Trp) <=> AMP + Diphosphate + L-Tryptophanyl-tRNA(Trp) (R03664, EC 6.1.1.2). Catalysed by tryptophanyl-tRNA synthetase: trpS (J5A62_06830).
* L-Valine => L-Valyl-tRNA(Val). ATP + L-Valine + tRNA(Val) <=> AMP + Diphosphate + L-Valyl-tRNA(Val) (R03665, EC 6.1.1.9). Catalysed by valyl-tRNA synthetase: J5A62_03910.
* L-Aspartate => L-Aspartyl-tRNA(Asp). tRNA(Asp) + L-Aspartate + ATP <=> L-Aspartyl-tRNA(Asp) + Diphosphate + AMP (R05577, EC 6.1.1.12). Catalysed by aspartyl-tRNA synthetase: aspS (J5A62_03980).
* L-Glutamate => L-Glutamyl-tRNA(Glu). tRNA(Glu) + L-Glutamate + ATP <=> L-Glutamyl-tRNA(Glu) + Diphosphate + AMP (R05578, EC 6.1.1.17). Catalysed by glutamyl-tRNA synthetase: J5A62_06845.
* L-Serine => L-Seryl-tRNA(Sec). ATP + L-Serine + tRNA(Sec) <=> AMP + Diphosphate + L-Seryl-tRNA(Sec) (R08218, EC 6.1.1.11). Catalysed by seryl-tRNA synthetase: serS.
